FMN biosynthesis in Planobispora longispora

Class: Cofactor biosynthesis. Proteins placed by automatic annotation (unreviewed entries).

Sub-pathway: FMN from riboflavin (ATP route)
Step 1 of 1: riboflavin kinase (EC 2.7.1.26); FAD synthase (EC 2.7.7.2). Genes: Plo01_41340 (A0A8J3W6H4)
  riboflavin + ATP = FMN + ADP + H(+) [RHEA:14357]
  FMN + ATP + H(+) = FAD + diphosphate [RHEA:17237]
